Cytoskeleton organisation > cytoskeleton-plasma membrane-cell wall interface > microtubule - plasma membrane linkage regulator (IQD13)
Eucalyptus grandis, MapMan bin assignment (PLAZA 5.0)

Identifier: 20.6.2
Parent bin: Cytoskeleton organisation > cytoskeleton-plasma membrane-cell wall interface

Genes assigned to this bin (2):
- LOC104428009 (protein IQ-DOMAIN 14)
- LOC104456207 (protein IQ-DOMAIN 14)
